Axon guidance - Ursus americanus (American black bear)
KEGG pathway uar04360
Organism: Ursus americanus (American black bear) (Eukaryotes > Animals > Mammals > Carnivora)
Genes are placed on KEGG's reference pathway by orthology. The organism may not use every step.
Class: Organismal Systems > Development and regeneration

[Interactions and regulation (reference wiring, genes placed by orthology)]
- NTNG1 binds LRRC4C.
- NTN1 activates DCC and the complex of DCC + UNC5D group (UNC5D, UNC5B, UNC5C, UNC5A).
- DCC activates PLCG1/PLCG2.
- DCC activates PTK2 by phosphorylation.
- DCC binds NCK1.
- NCK1 binds PAK1 group (PAK1, PAK2, PAK3, PAK4, PAK5, PAK6).
- PTK2 activates FYN and SRC.
- SRC activates RAC1/RAC2/RAC3 and CDC42/123803163 [CDC42].
- CDC42/123803163 [CDC42] activates PAK1 group and ABLIM2/ABLIM1/ABLIM3.
- RAC1/RAC2/RAC3 activates PAK1 group and ABLIM2/ABLIM1/ABLIM3.
- FYN activates RAC1/RAC2/RAC3 and CDC42/123803163 [CDC42].
- FYN inhibits RHOA.
- RHOA activates ROCK1/ROCK2.
- PLCG1/PLCG2 indirectly activates Calcium cation.
- Calcium cation activates PPP3CC group (PPP3CC, PPP3CB, PPP3CA, PPP3R2, PPP3R1).
- PPP3CC group activates NFATC2/NFATC3/NFATC4 by dephosphorylation.
- NTNG2 binds LRRC4.
- RGMA activates NEO1.
- NEO1 activates PTK2.
- NEO1 binds ARHGEF12.
- PTK2 indirectly activates RHOA.
- ROCK1/ROCK2 activates MYL5 group (MYL5, MYL9, LOC123782001, LOC123782002) by phosphorylation.
- PTK2 activates DCC and UNC5D group by phosphorylation.
- UNC5D group binds PTPN11/123792708 [PTPN11].
- SRC activates DCC and UNC5D group by phosphorylation.
- EFNA3 group (EFNA3, EFNA1, EFNA4, EFNA2, EFNA5) activates RASA1, FYN and EPHA1 group (EPHA1, EPHA2, EPHA3, EPHA4, EPHA5, EPHA6, EPHA7, EPHA8).
- EPHA1 group activates ABL1, RASA1 and NGEF.
- NGEF activates RHOA.
- NGEF inhibits RAC1/RAC2/RAC3 and CDC42/123803163 [CDC42].
- RASA1 inhibits HRAS/KRAS/NRAS.
- HRAS/KRAS/NRAS indirectly activates MAPK3/MAPK1.
- ABL1 activates ENAH.
- EFNB2/EFNB1/EFNB3 activates NCK2 and EPHB1 group (EPHB1, EPHB2, EPHB3, EPHB4, EPHB6).
- EFNB2/EFNB1/EFNB3 binds RGS3.
- RGS3 inhibits GNAI1/GNAI3/GNAI2.
- NCK2 activates PTK2.
- EPHB1 group activates ABL1, RASA1 and NGEF.
- CXCL12 activates CXCR4.
- CXCR4 activates GNAI1/GNAI3/GNAI2.
- SLIT1 activates ROBO2 and ROBO1.
- ROBO1 activates SRGAP2/SRGAP1/SRGAP3 and the complex of NCK2 + PAK1 group.
- The complex of NCK2 + PAK1 group activates RAC1/RAC2/RAC3.
- SRGAP2/SRGAP1/SRGAP3 inhibits CDC42/123803163 [CDC42].
- ROBO2 activates SRGAP2/SRGAP1/SRGAP3 and the complex of NCK2 + PAK1 group.
- SLIT2 activates ROBO2 and ROBO1.
- ROBO3 inhibits ROBO1.
- ABL1 activates ENAH, ROBO2 and ROBO1 by phosphorylation.
- PAK1 group binds NCK2.
- SEMA3D group (SEMA3D, SEMA3A, SEMA3E, SEMA3C, SEMA3F, SEMA3B, SEMA3G) activates NRP1.
- L1CAM activates NRP1.
- FES activates PLXNA2/PLXNA4/PLXNA1 and DPYSL2 by phosphorylation.
- PLXNA2/PLXNA4/PLXNA1 activates RAC1/RAC2/RAC3.
- PLXNA2/PLXNA4/PLXNA1 binds RND1 and NRP1.
- PAK1 group activates LIMK1/LIMK2 by phosphorylation.
- LIMK1/LIMK2 inhibits CFL1/CFL2/123803854 [CFL] by phosphorylation.
- RND1 inhibits RHOA.
- FYN activates PLXNA2/PLXNA4/PLXNA1 and CDK5 by phosphorylation.
- CDK5 activates DPYSL2 by phosphorylation.
- RHOD inhibits RND1.
- RHOD binds PLXNA2/PLXNA4/PLXNA1.
- GSK3B activates DPYSL2 by phosphorylation.
- SEMA4C group (SEMA4C, SEMA4D, SEMA4A, SEMA4F, SEMA4G, SEMA4B) activates PLXNB1/PLXNB3/PLXNB2.
- PLXNB1/PLXNB3/PLXNB2 inhibits RAC1/RAC2/RAC3 and RRAS.
- PLXNB1/PLXNB3/PLXNB2 binds MET, RND1 and ARHGEF12.
- RRAS activates RHOA.
- RHOA indirectly activates RAF1.
- ARHGEF12 activates RHOA.
- RND1 activates RHOA.
- SEMA7A activates PLXNC1 and ITGB1.
- ITGB1 indirectly activates PTK2.
- PTK2 indirectly activates MAPK3/MAPK1.
- SHH activates PTCH1 and BOC.
- PTCH1 activates SMO.
- SMO activates PRKCA.
- SMO indirectly activates Calcium cation.
- Calcium cation activates PRKCA.
- PRKCA activates ILK by phosphorylation.
- BOC activates SMO.
- SMO indirectly activates FYN/SRC by phosphorylation.
- WNT5B/WNT5A activates FZD3 and RYK.
- RYK indirectly activates Calcium cation.
- Calcium cation activates CAMK2G group (CAMK2G, CAMK2B, CAMK2D, CAMK2A).
- FZD3 indirectly activates Calcium cation.
- WNT4 activates FZD3.
- FZD3 indirectly activates PIK3CD group (PIK3CD, PIK3CA, PIK3CB, PIK3R2, PIK3R3, PIK3R1).
- PIK3CD group indirectly activates PDPK1.
- PDPK1 indirectly activates the complex of PRKCZ + PARD6B/PARD6G/PARD6A + PARD3.
- The complex of PRKCZ + PARD6B/PARD6G/PARD6A + PARD3 inhibits GSK3B by phosphorylation.
- The complex of BMP7 + GDF7 activates the complex of BMPR1B + BMPR2.
- The complex of BMPR1B + BMPR2 activates LIMK1.
- LIMK1 inhibits CFL1/CFL2/123803854 [CFL] by phosphorylation.
- TRPC1 group (TRPC1, TRPC3, TRPC4, TRPC5, TRPC6) activates BMPR2.
- PPP3CC group activates SSH2/SSH3/SSH1.
- SSH2/SSH3/SSH1 activates CFL1/CFL2/123803854 [CFL] by dephosphorylation.
- PARD3 binds the complex of PRKCZ + PARD6B/PARD6G/PARD6A.

[Genes]
- WNT4 (123782322): protein Wnt-4 isoform X1 [K00408]
- WNT5B (123778248): protein Wnt-5b [K00444]
- WNT5A (123798771): protein Wnt-5a [K00444]
- PIK3CD (123779078): phosphatidylinositol 4,5-bisphosphate 3-kinase catalytic subunit delta isoform isoform X1 [K00922; EC 2.7.1.153]
- PIK3CA (123786407): phosphatidylinositol 4,5-bisphosphate 3-kinase catalytic subunit alpha isoform [K00922; EC 2.7.1.153]
- PIK3CB (123788422): phosphatidylinositol 4,5-bisphosphate 3-kinase catalytic subunit beta isoform isoform X1 [K00922; EC 2.7.1.153]
- PLCG1 (123796994): 1-phosphatidylinositol 4,5-bisphosphate phosphodiesterase gamma-1 isoform X1 [K01116; EC 3.1.4.11]
- CDK5 (123788779): cyclin-dependent-like kinase 5 [K02090; EC 2.7.11.22]
- FZD3 (123777397): frizzled-3 [K02329]
- PIK3R2 (123779926): phosphatidylinositol 3-kinase regulatory subunit beta [K02649]
- PIK3R3 (123793748): phosphatidylinositol 3-kinase regulatory subunit gamma isoform X1 [K02649]
- PIK3R1 (123800228): phosphatidylinositol 3-kinase regulatory subunit alpha isoform X1 [K02649]
- PRKCA (123803224): protein kinase C alpha type isoform X1 [K02677; EC 2.7.11.13]
- HRAS (123775506): GTPase HRas isoform X1 [K02833]
- GSK3B (123784023): glycogen synthase kinase-3 beta isoform X1 [K03083; EC 2.7.11.26]
- CXCR4 (123782571): C-X-C chemokine receptor type 4 [K04189]
- PARD3 (123784872): partitioning defective 3 homolog isoform X1 [K04237]
- PPP3CC (123777460): serine/threonine-protein phosphatase 2B catalytic subunit gamma isoform isoform X1 [K04348; EC 3.1.3.16]
- PPP3CB (123782828): serine/threonine-protein phosphatase 2B catalytic subunit beta isoform isoform X1 [K04348; EC 3.1.3.16]
- PPP3CA (123788880): serine/threonine-protein phosphatase 2B catalytic subunit alpha isoform isoform X1 [K04348; EC 3.1.3.16]
- RASA1 (123791499): ras GTPase-activating protein 1 [K04352]
- RAF1 (123802053): RAF proto-oncogene serine/threonine-protein kinase isoform X1 [K04366; EC 2.7.11.1]
- MAPK3 (123784602): mitogen-activated protein kinase 3 [K04371; EC 2.7.11.24]
- MAPK1 (123795639): mitogen-activated protein kinase 1 [K04371; EC 2.7.11.24]
- RAC1 (123802589): ras-related C3 botulinum toxin substrate 1 [K04392]
- CDC42 (123782153): cell division control protein 42 homolog isoform X1 [K04393]
- 123803163: cell division control protein 42 homolog [K04393]
- PAK1 (123804163): serine/threonine-protein kinase PAK 1 [K04409; EC 2.7.11.1]
- PAK2 (123802208): serine/threonine-protein kinase PAK 2 [K04410; EC 2.7.11.1]
- RHOA (123780073): transforming protein RhoA [K04513]
- ROCK1 (123782085): rho-associated protein kinase 1 isoform X1 [K04514; EC 2.7.11.39]
- CAMK2G (123782837): calcium/calmodulin-dependent protein kinase type II subunit gamma isoform X1 [K04515; EC 2.7.11.17]
- CAMK2B (123789460): calcium/calmodulin-dependent protein kinase type II subunit beta isoform X1 [K04515; EC 2.7.11.17]
- CAMK2D (123793341): calcium/calmodulin-dependent protein kinase type II subunit delta isoform X1 [K04515; EC 2.7.11.17]
- CAMK2A (123803651): calcium/calmodulin-dependent protein kinase type II subunit alpha isoform X1 [K04515; EC 2.7.11.17]
- GNAI1 (123789354): guanine nucleotide-binding protein G(i) subunit alpha-1 [K04630]
- GNAI3 (123795104): guanine nucleotide-binding protein G(i) subunit alpha-3 [K04630]
- GNAI2 (123798684): guanine nucleotide-binding protein G(i) subunit alpha-2 [K04630]
- BMPR2 (123798214): bone morphogenetic protein receptor type-2 [K04671; EC 2.7.11.30]
- TRPC1 (123788447): transient receptor potential cation channel subfamily C member 1 [K04964]
- TRPC3 (123793117): transient receptor potential cation channel subfamily C member 3 [K04966]
- TRPC4 (123791901): transient receptor potential cation channel subfamily C member 4 [K04967]
- TRPC5 (123786195): transient receptor potential cation channel subfamily C member 5 [K04968]
- TRPC6 (123792490): short transient receptor potential channel 6 isoform X1 [K04969]
- MET (123789034): hepatocyte growth factor receptor isoform X1 [K05099; EC 2.7.10.1]
- EPHA1 (123788830): ephrin type-A receptor 1 [K05102; EC 2.7.10.1]
- EPHA2 (123796781): ephrin type-A receptor 2 isoform X1 [K05103; EC 2.7.10.1]
- EPHA3 (123784137): ephrin type-A receptor 3 [K05104; EC 2.7.10.1]
- EPHA4 (123778122): ephrin type-A receptor 4 isoform X1 [K05105; EC 2.7.10.1]
- EPHA5 (123775889): ephrin type-A receptor 5 isoform X1 [K05106; EC 2.7.10.1]
- EPHA6 (123784332): LOW QUALITY PROTEIN: ephrin type-A receptor 6 [K05107; EC 2.7.10.1]
- EPHA7 (123798548): ephrin type-A receptor 7 isoform X1 [K05108; EC 2.7.10.1]
- EPHA8 (123782265): ephrin type-A receptor 8 [K05109; EC 2.7.10.1]
- EPHB1 (123788462): ephrin type-B receptor 1 [K05110; EC 2.7.10.1]
- EPHB2 (123782379): ephrin type-B receptor 2 isoform X1 [K05111; EC 2.7.10.1]
- EPHB3 (123778963): ephrin type-B receptor 3 [K05112; EC 2.7.10.1]
- EPHB4 (123777335): ephrin type-B receptor 4 [K05113; EC 2.7.10.1]
- EPHB6 (123788845): ephrin type-B receptor 6 isoform X1 [K05114; EC 2.7.10.1]
- RYK (123788393): tyrosine-protein kinase RYK isoform X1 [K05128; EC 2.7.10.1]
- EFNA3 (123783448): ephrin-A3 [K05462]
- EFNA1 (123783455): ephrin-A1 [K05462]
- EFNA4 (123783456): ephrin-A4 [K05462]
- EFNA2 (123794040): ephrin-A2 isoform X1 [K05462]
- EFNA5 (123799260): ephrin-A5 isoform X1 [K05462]
- EFNB2 (123776713): ephrin-B2 [K05463]
- EFNB1 (123790880): LOW QUALITY PROTEIN: ephrin-B1 [K05463]
- EFNB3 (123792130): ephrin-B3 [K05463]
- FYN (123792961): tyrosine-protein kinase Fyn isoform X1 [K05703; EC 2.7.10.2]
- SRC (123796968): proto-oncogene tyrosine-protein kinase Src [K05704; EC 2.7.10.2]
- ITGB1 (123784876): integrin beta-1 isoform X1 [K05719]
- PTK2 (123779697): focal adhesion kinase 1 isoform X1 [K05725; EC 2.7.10.2]
- PAK3 (123794865): LOW QUALITY PROTEIN: serine/threonine-protein kinase PAK 3 [K05733; EC 2.7.11.1]
- PAK4 (123784330): serine/threonine-protein kinase PAK 4 [K05734; EC 2.7.11.1]
- PAK6 (123804233): serine/threonine-protein kinase PAK 6 [K05735; EC 2.7.11.1]
- PAK5 (123799754): serine/threonine-protein kinase PAK 5 [K05736; EC 2.7.11.1]
- LIMK1 (123784733): LIM domain kinase 1 isoform X1 [K05743; EC 2.7.11.1]
- LIMK2 (123788184): LIM domain kinase 2 isoform X1 [K05744; EC 2.7.11.1]
- ENAH (123791857): LOW QUALITY PROTEIN: protein enabled homolog [K05746]
- CFL1 (123778453): cofilin-1 [K05765]
- CFL2 (123794010): cofilin-2 [K05765]
- 123803854: LOW QUALITY PROTEIN: cofilin-2-like [K05765]
- SSH2 (123776880): protein phosphatase Slingshot homolog 2 isoform X1 [K05766; EC 3.1.3.16, 3.1.3.48]
- SSH3 (123778421): protein phosphatase Slingshot homolog 3 isoform X1 [K05766; EC 3.1.3.16, 3.1.3.48]
- SSH1 (123788226): protein phosphatase Slingshot homolog 1 isoform X1 [K05766; EC 3.1.3.16, 3.1.3.48]
- PLCG2 (123791349): 1-phosphatidylinositol 4,5-bisphosphate phosphodiesterase gamma-2 isoform X1 [K05859; EC 3.1.4.11]
- PARD6B (123775936): partitioning defective 6 homolog beta [K06093]
- PARD6G (123787508): partitioning defective 6 homolog gamma [K06093]
- PARD6A (123803467): partitioning defective 6 homolog alpha isoform X1 [K06093]
- PTCH1 (123781394): protein patched homolog 1 isoform X1 [K06225]
- SMO (123788966): smoothened homolog isoform X1 [K06226]
- PPP3R2 (123781022): calcineurin subunit B type 2 [K06268]
- PPP3R1 (123786008): calcineurin subunit B type 1 isoform X1 [K06268]
- ILK (123782737): integrin-linked protein kinase [K06272; EC 2.7.11.1]
- PDPK1 (123783746): 3-phosphoinositide-dependent protein kinase 1 [K06276; EC 2.7.11.1]
- SEMA4C (123776025): semaphorin 4 [K06521]
- SEMA4D (123776415): semaphorin 4 [K06521]
- SEMA4A (123783399): semaphorin 4 [K06521]
- SEMA4F (123786092): semaphorin 4 [K06521]
- SEMA4G (123795874): semaphorin 4 [K06521]
- SEMA4B (123802356): semaphorin 4 [K06521]
- SEMA7A (123790688): semaphorin 7 [K06529]
- L1CAM (123797329): L1 cell adhesion molecule [K06550]
- PLXNC1 (123780624): plexin C [K06572]
- ABL1 (123775749): tyrosine-protein kinase ABL1 isoform X1 [K06619; EC 2.7.10.2]
- NRP1 (123784874): neuropilin-1 isoform X1 [K06724]
- ROBO1 (123784150): roundabout, axon guidance receptor 1 [K06753]
- ROBO2 (123784151): roundabout homolog 2 isoform X1 [K06754]
- ROBO3 (123792437): roundabout, axon guidance receptor 3 [K06755]
- DCC (123787556): netrin receptor DCC [K06765]
- NEO1 (123790702): neogenin isoform X1 [K06766]
- PLXNA2 (123785809): plexin A [K06820]
- PLXNA4 (123788939): plexin A [K06820]
- PLXNA1 (123801992): plexin A [K06820]
- PLXNB1 (123779796): plexin B [K06821]
- PLXNB3 (123795582): plexin B [K06821]
- PLXNB2 (123803759): plexin B [K06821]
- SLIT1 (123783971): slit 1 [K06838]
- SLIT2 (123775870): slit 2 [K06839]
- SEMA3D (123789342): semaphorin 3 [K06840]
- SEMA3A (123789343): semaphorin 3 [K06840]
- SEMA3E (123789344): semaphorin 3 [K06840]
- SEMA3C (123789350): semaphorin 3 [K06840]
- SEMA3F (123798681): semaphorin 3 [K06840]
- SEMA3B (123798685): semaphorin 3 [K06840]
- SEMA3G (123798735): semaphorin 3 [K06840]
- SEMA5A (123791268): semaphorin 5 [K06841]
- SEMA5B (123802165): semaphorin 5 [K06841]
- SEMA6C (123787723): semaphorin 6 [K06842]
- SEMA6A (123790436): semaphorin 6 [K06842]
- SEMA6B (123796803): semaphorin 6 [K06842]
- SEMA6D (123801799): semaphorin 6 [K06842]
- NTN1 (123792092): netrin 1 [K06843]
- NTN3 (123783747): netrin 3 [K06844]
- NTN4 (123780508): netrin 4 [K06845]
- SLIT3 (123788577): slit homolog 3 protein [K06850]
- PTPN11 (123778834): tyrosine-protein phosphatase non-receptor type 11 isoform X1 [K07293; EC 3.1.3.48]
- 123792708: tyrosine-protein phosphatase non-receptor type 11-like [K07293; EC 3.1.3.48]
- NCK1 (123788409): NCK adaptor protein 1 [K07365]
- ABLIM2 (123779194): actin-binding LIM protein [K07520]
- ABLIM1 (123795981): actin-binding LIM protein [K07520]
- ABLIM3 (123803625): actin-binding LIM protein [K07520]
- UNC5D (123780422): netrin receptor unc-5 [K07521]
- UNC5B (123782880): netrin receptor unc-5 [K07521]
- UNC5C (123788640): netrin receptor unc-5 [K07521]
- UNC5A (123794186): netrin receptor unc-5 [K07521]
- NTNG1 (123795137): netrin-G1 [K07522]
- LRRC4C (123799559): netrin-G1 ligand [K07523]
- RGS3 (123788043): regulator of G-protein signalling 3 [K07524]
- NGEF (123790055): ephexin-1 isoform X1 [K07525]
- SRGAP2 (123785664): SLIT-ROBO Rho GTPase-activating protein 2 isoform X1 [K07526]
- SRGAP1 (123787179): SLIT-ROBO Rho GTPase-activating protein 1 isoform X1 [K07526]
- SRGAP3 (123799178): SLIT-ROBO Rho GTPase-activating protein 3 isoform X1 [K07526]
- FES (123802432): tyrosine-protein kinase Fes/Fps [K07527; EC 2.7.10.2]
- DPYSL2 (123777364): dihydropyrimidinase-related protein 2 [K07528]
- RHOD (123778494): Ras homolog gene family, member D [K07530]
- RND1 (123794791): Rho family GTPase 1 [K07531]
- ARHGEF12 (123792667): rho guanine nucleotide exchange factor 12 isoform X1 [K07532]
- KRAS (123801699): GTPase KRas isoform X1 [K07827]
- NRAS (123795037): GTPase NRas [K07828]
- RRAS (123776255): ras-related protein R-Ras isoform X1 [K07829]
- RAC2 (123780787): ras-related C3 botulinum toxin substrate 2 isoform X1 [K07860]
- RAC3 (123777961): ras-related C3 botulinum toxin substrate 3 isoform X1 [K07861]
- CXCL12 (123800307): stromal cell-derived factor 1 isoform X1 [K10031]
- SHH (123788743): sonic hedgehog protein [K11988]
- MYL5 (123777844): myosin light chain 5 [K12753]
- MYL9 (123796948): myosin regulatory light polypeptide 9 [K12755]
- LOC123782001 (123782001): myosin regulatory light polypeptide 9 isoform X1 [K12757]
- LOC123782002 (123782002): myosin regulatory light chain 12B [K12757]
- BMPR1B (123788609): bone morphogenetic protein receptor type-1B isoform X1 [K13578; EC 2.7.11.30]
- LRRC4 (123788990): netrin-G2 ligand [K16351]
- NTNG2 (123775735): netrin-G2 [K16359]
- BMP7 (123799365): bone morphogenetic protein 7 isoform X1 [K16621]
- NFATC2 (123799385): nuclear factor of activated T-cells, cytoplasmic 2 isoform X1 [K17332]
- NFATC3 (123803502): nuclear factor of activated T-cells, cytoplasmic 3 isoform X1 [K17333]
- NFATC4 (123795735): nuclear factor of activated T-cells, cytoplasmic 4 isoform X1 [K17334]
- ROCK2 (123778572): rho-associated protein kinase 2 isoform X1 [K17388; EC 2.7.11.39]
- PRKCZ (123796122): protein kinase C zeta type [K18952; EC 2.7.11.13]
- NCK2 (123776069): NCK adaptor protein 2 [K19862]
- GDF7 (123802615): growth/differentiation factor 7 [K20013]
- BOC (123784058): brother of CDO [K20020]
- RGMA (123802413): repulsive guidance molecule A isoform X1 [K23096]
